One subsystem of EMBL GEMs Hoyosella subflava DQS3 9A1, a genome-scale metabolic model of Hoyosella subflava DQS3 9A1: 8 reactions and 8 genes.
The model file names no subsystems; reactions are grouped by the subsystem or pathway that their identifiers have in BiGG, VMH, KEGG or MetaCyc, so a group may be only a fragment of its pathway.

1. Isocitrate lyase, EC 4.1.3.1
   Isocitrate → Glyoxylate + Succinate  (cytosol)
   Genes: WP_013805408.1

2. Malate synthase, EC 2.3.3.9
   Acetyl-CoA + Glyoxylate + H2O → CoA + H+ + L-Malate  (cytosol)
   Genes: WP_013807927.1

3. Malic enzyme (NAD), EC 1.1.1.39
   L-Malate + NAD+ → CO2 + NADH + Pyruvate  (cytosol)
   Genes: WP_049793926.1

4. Malic enzyme (NADP), EC 1.1.1.40
   L-Malate + NADP+ → CO2 + NADPH + Pyruvate  (cytosol)
   Genes: WP_013807734.1 or WP_049793926.1

5. Inorganic diphosphatase, EC 3.6.1.1
   H2O + Diphosphate → H+ + 2 Phosphate  (cytosol)
   Genes: WP_013805117.1 or WP_013805434.1

6. Inorganic triphosphatase, EC 3.6.1.25
   H2O + Inorganic triphosphate → H+ + Phosphate + Diphosphate  (cytosol)
   Genes: WP_013805434.1

7. Phosphoenolpyruvate carboxylase, EC 4.1.1.31
   CO2 + H2O + Phosphoenolpyruvate → H+ + Oxaloacetate + Phosphate  (cytosol)
   Genes: WP_013807343.1

8. Phosphoenolpyruvate carboxykinase, EC 4.1.1.49
   ATP + Oxaloacetate → ADP + CO2 + Phosphoenolpyruvate  (cytosol)
   Genes: WP_013808913.1

Subsystem: Anaplerotic Reactions